Galactose metabolism in Paenibacillus whitsoniae

Class: Carbohydrate metabolism. Proteins placed by automatic annotation (unreviewed entries).

Member: galactokinase (EC 2.7.1.6). Genes: galK (EJQ19_14180, A0A3S0CBF0)
  alpha-D-galactose + ATP = alpha-D-galactose 1-phosphate + ADP + H(+) [RHEA:13553]
Member: UDP-glucose--hexose-1-phosphate uridylyltransferase (EC 2.7.7.12). Genes: galT (EJQ19_14170, A0A3S0A428)
  alpha-D-galactose 1-phosphate + UDP-alpha-D-glucose = alpha-D-glucose 1-phosphate + UDP-alpha-D-galactose [RHEA:13989]
Member: UDP-glucose 4-epimerase (EC 5.1.3.2). Genes: galE (EJQ19_14175, A0A3S0BV95)
  UDP-alpha-D-glucose = UDP-alpha-D-galactose [RHEA:22168]
